Quorum sensing - Marinilactibacillus sp. 15R
KEGG pathway marr02024
Organism: Marinilactibacillus sp. 15R (Prokaryotes > Bacteria > Bacilli > Marinilactibacillus)
Projected from a reference pathway through KEGG orthologs, so not all of it need apply to this organism.
Class: Cellular Processes > Cellular community - prokaryotes

Quorum sensing (QS) is a regulatory system that allows bacteria to share information about cell density and adjust gene expression accordingly. All QS bacteria produce and release chemical signal molecules called autoinducers (AIs) that increase in concentration as a function of cell density. The most commonly studied AIs belong to one of the following three categories: acylated homoserine lactones, also referred to as AI-1, used by Gram-negative bacteria; peptide signals, used by Gram-positive bacteria; and AI-2, used by both Gram-negative and Gram-positive bacteria. QS can be divided into at least 4 steps: production of AIs by the bacterial cell; release of AIs, either actively or passively, into the surrounding environment; recognition of AIs by specific receptors; and leading to changes in gene regulation once they exceed a threshold concentration. The processes controlled by QS include virulence, competence, conjugation, antibiotic production, motility, sporulation, and biofilm formation.

[Interactions and regulation (reference wiring, genes placed by orthology)]
BKP56_04875 [luxS] is linked to R-THMF (relation type not given).

[Genes]
BKP56_04875: S-ribosylhomocysteine lyase [K07173; EC 4.4.1.21]
BKP56_03730: branched-chain amino acid ABC transporter substrate-binding protein [K01999]
BKP56_03735: branched-chain amino acid ABC transporter permease [K01997]
BKP56_03740: branched-chain amino acid ABC transporter permease [K01998]
BKP56_03745: ABC transporter ATP-binding protein [K01995]
BKP56_03750: ABC transporter ATP-binding protein [K01996]
BKP56_04135: peptide ABC transporter substrate-binding protein [K15580]
BKP56_05300: peptide ABC transporter substrate-binding protein [K15580]
BKP56_05310: peptide ABC transporter permease [K15581]
BKP56_05315: peptide ABC transporter permease [K15582]
BKP56_05320: peptide ABC transporter ATP-binding protein [K15583]
BKP56_13275: peptide ABC transporter ATP-binding protein [K15583]
BKP56_05325: ABC transporter ATP-binding protein [K10823]
BKP56_13270: peptide ABC transporter ATP-binding protein [K10823]
BKP56_04555: hypothetical protein [K20373]
BKP56_03845: hypothetical protein [K20374]
BKP56_04215: hypothetical protein [K02035]
BKP56_08430: oligopeptide ABC transporter substrate-binding protein [K02035]
BKP56_13280: hypothetical protein [K02035]
BKP56_04205: peptide ABC transporter permease [K02033]
BKP56_08420: peptide ABC transporter permease [K02033]
BKP56_13290: peptide permease [K02033]
BKP56_04210: peptide ABC transporter permease [K02034]
BKP56_08425: peptide ABC transporter permease [K02034]
BKP56_04200: ABC transporter ATP-binding protein [K02031]
BKP56_08410: dipeptide/oligopeptide/nickel ABC transporter ATP-binding protein [K02031]
BKP56_02890: OxaA precursor [K03217]
BKP56_12065: hypothetical protein [K03217]
BKP56_03530: hypothetical protein [K07680; EC 2.7.13.3]
BKP56_01940: preprotein translocase subunit SecE [K03073]
BKP56_13370: preprotein translocase subunit SecG [K03075]
BKP56_01735: preprotein translocase subunit SecY [K03076]
BKP56_07345: preprotein translocase subunit YajC [K03210]
BKP56_05740: preprotein translocase subunit SecA [K03070; EC 7.4.2.8]
BKP56_09775: signal recognition particle-docking protein FtsY [K03110]
BKP56_09765: signal recognition particle protein [K03106; EC 3.6.5.4]
